Organism: Streptomyces tateyamensis. Proteins placed by automatic annotation (unreviewed entries).

Sub-pathway: L-glutamate from L-proline
Step 1 of 2: proline dehydrogenase (EC 1.5.5.2). Genes: C7C46_24370 (A0A2V4N0I0)
  L-proline + a quinone = (S)-1-pyrroline-5-carboxylate + a quinol + H(+) [RHEA:23784]
Step 2 of 2: L-glutamate gamma-semialdehyde dehydrogenase (EC 1.2.1.88). Genes: pruA (C7C46_24375, A0A2V4NKV1)
  L-glutamate 5-semialdehyde + NAD(+) + H2O = L-glutamate + NADH + 2 H(+) [RHEA:30235]

Pathway: L-proline degradation into L-glutamate (amino-acid degradation) in Streptomyces tateyamensis.
